RNA processing > organelle machinery > plastidial mRNA stabilisation > ribonucleoprotein (CP29)
Tripterygium wilfordii, MapMan bin assignment (PLAZA 5.0)

Identifier: 16.11.2.1
Parent bin: RNA processing > organelle machinery > plastidial mRNA stabilisation

Genes assigned to this bin (3):
- TWI53G1090
- TWI77G0952
- TWI74G0749
